Pyridoxal 5'-phosphate biosynthesis in Anaerobacillus alkalidiazotrophicus

Class: Cofactor biosynthesis. Proteins placed by automatic annotation (unreviewed entries).

Member: pyridoxal 5'-phosphate synthase (glutamine hydrolyzing) (EC 4.3.3.6). Genes: pdxS (BKP45_09230, A0A1S2M6Q0)
  aldehydo-D-ribose 5-phosphate + D-glyceraldehyde 3-phosphate + L-glutamine = pyridoxal 5'-phosphate + L-glutamate + phosphate + 3 H2O + H(+) [RHEA:31507]
Member: pyridoxal 5'-phosphate synthase (glutamine hydrolyzing) (EC 4.3.3.6); glutaminase (EC 3.5.1.2). Genes: pdxT (BKP45_09225, A0A1S2M6T6)
  aldehydo-D-ribose 5-phosphate + D-glyceraldehyde 3-phosphate + L-glutamine = pyridoxal 5'-phosphate + L-glutamate + phosphate + 3 H2O + H(+) [RHEA:31507]
  L-glutamine + H2O = L-glutamate + NH4(+) [RHEA:15889]
